Organism: Pannonibacter phragmitetus. Proteins placed by automatic annotation (unreviewed entries).

Sub-pathway: L-serine from 3-phospho-D-glycerate
Step 1 of 3: phosphoglycerate dehydrogenase (EC 1.1.1.95); 2-oxoglutarate reductase (EC 1.1.1.399). Genes: APZ00_14640 (A0A0L0IVY5), APZ00_09610 (A0A0U3PMK7)
  (2R)-3-phosphoglycerate + NAD(+) = 3-phosphooxypyruvate + NADH + H(+) [RHEA:12641]
  (R)-2-hydroxyglutarate + NAD(+) = 2-oxoglutarate + NADH + H(+) [RHEA:49612]
Step 2 of 3: phosphoserine transaminase (EC 2.6.1.52). Genes: APZ00_09605 (A0A0U2W411)
  O-phospho-L-serine + 2-oxoglutarate = 3-phosphooxypyruvate + L-glutamate [RHEA:14329]
Step 3 of 3: phosphoserine phosphatase (EC 3.1.3.3). Genes: APZ00_14550 (A0A0U3P5M2)
  O-phospho-D-serine + H2O = D-serine + phosphate [RHEA:24873]
  O-phospho-L-serine + H2O = L-serine + phosphate [RHEA:21208]

Pathway: L-serine biosynthesis (amino-acid biosynthesis) in Pannonibacter phragmitetus.
